Glycine biosynthesis in Sphaerisporangium krabiense

Class: Amino-acid biosynthesis. Proteins placed by automatic annotation (unreviewed entries).

Sub-pathway: glycine from L-serine
Step 1 of 1: glycine hydroxymethyltransferase (EC 2.1.2.1). Genes: glyA (BJ981_006232, A0A7W8ZAK5), glyA (BJ981_000127, A0A7W9DML5)
  (6R)-5,10-methylene-5,6,7,8-tetrahydrofolate + glycine + H2O = (6S)-5,6,7,8-tetrahydrofolate + L-serine [RHEA:15481]
